Hepatitis B - Equus caballus (horse)
KEGG pathway ecb05161
Organism: Equus caballus (horse) (Eukaryotes > Animals > Mammals > Perissodactyla)
Genes are placed on KEGG's reference pathway by orthology. The organism may not use every step.
Class: Human Diseases > Infectious disease: viral

Hepatitis B virus (HBV) is an enveloped virus and contains a partially double-stranded relaxed circular DNA (RC-DNA) genome. After entry into hepatocytes, HBV RC-DNA is transported to the nucleus and converted into a covalently closed circular molecule cccDNA. The cccDNA is the template for transcription of all viral RNAs including the pregenomic RNA (pgRNA), encoding for 7 viral proteins: large, middle, and small envelope proteins (LHBs, MHBs, and SHBs) that form the surface antigen (HBsAg), the core antigen (HBcAg), the e antigen (HBeAg), the HBV polymerase, and the regulatory protein X (HBx). The pgRNA interacts with the viral polymerase protein to initiate the encapsidation into the core particles. Through endoplasmic reticulum, the core particles finish assembling with the envelope proteins and are released. HBV infection leads to a wide spectrum of liver diseases raging from chronic hepatitis, cirrhosis to hepatocellular carcinoma. The mechanism of liver injury is still not clear. However, HBV proteins target host proteins, involved in a variety of functions, thus regulating transcription, cellular signaling cascades, proliferation, differentiation, and apoptosis.

Interactions and regulation (reference wiring, genes placed by orthology):
- TGFB1 group (TGFB1, TGFB2, TGFB3, 111771316 [TGFB2]) activates the complex of TGFBR1 + TGFBR2.
- TGFBR1 activates SMAD3 by phosphorylation.
- SMAD3 changes state to SMAD3.
- SMAD3 induces expression of CDKN1A.
- MAPK10/MAPK9/MAPK8 activates SMAD3 by phosphorylation.
- SMAD3 induces expression of MYC.
- EGR2/EGR3 induces expression of FASLG.
- EGR2/EGR3 binds EP300/CREBBP.
- NFKB1 inhibits NFKB1/RELA.
- NFKB1/RELA induces expression of MMP9 and BCL2.
- NFKB1/RELA dissociates from NFKBIA.
- FASLG activates FAS.
- FAS activates FADD.
- FADD activates the complex of CASP8 + CASP10.
- The complex of CASP8 + CASP10 activates BID and CASP3.
- PIK3CD group (PIK3CD, PIK3CA, PIK3CB, PIK3R3, PIK3R1, PIK3R2) indirectly activates AKT2/AKT3/AKT1 by phosphorylation.
- AKT2/AKT3/AKT1 activates CHUK/IKBKB/IKBKG by phosphorylation.
- AKT2/AKT3/AKT1 inhibits BAD by phosphorylation.
- CHUK/IKBKB/IKBKG activates NFKBIA.
- CASP12 activates CASP3.
- TP53 induces expression of BAX, FAS and CDKN1A.
- CDKN1A inhibits the complex of CCNE2/CCNE1 + CDK2 and the complex of CDK2 + CCNA1/CCNA2.
- The complex of CCNE2/CCNE1 + CDK2 activates RB1.
- RB1 dissociates from E2F1/E2F2/E2F3.
- BCL2 inhibits BAX.
- APAF1 activates CASP9.
- APAF1 binds CYCS/CYCT.
- CASP9 activates CASP3.
- BIRC5 inhibits CASP9 and CASP3.
- ATP6AP1 binds PRKCA/PRKCB/PRKCG.
- CCNE2/CCNE1 dissociates from RB1.
- JAK1 group (JAK1, JAK2, JAK3, TYK2) activates STAT1 group (STAT1, STAT2, STAT4, STAT5A, STAT5B, STAT6) and STAT3 by phosphorylation.
- MAPK10/MAPK9/MAPK8 activates JUN and SMAD4.
- NFATC1 group (NFATC1, NFATC2, NFATC3, NFATC4) induces expression of TNF.
- Calcium cation activates PTK2B.
- PTK2B activates SRC.
- SRC activates GRB2.
- GRB2 activates SOS1/SOS2.
- SOS1/SOS2 activates HRAS group (HRAS, KRAS, NRAS, 100051785 [KRAS]).
- HRAS group activates ARAF/BRAF/RAF1 and MAP3K1.
- ARAF/BRAF/RAF1 activates MAP2K1/MAP2K2 by phosphorylation.
- MAP2K1/MAP2K2 activates MAPK1/MAPK3 by phosphorylation.
- MAPK1/MAPK3 indirectly activates CREB1 group (CREB1, CREB3L4, CREB3L2, CREB3L1, CREB3, CREB3L3, ATF2, ATF4, CREB5, ATF6B) by phosphorylation.
- PRKCA/PRKCB/PRKCG activates ARAF/BRAF/RAF1.
- NFKBIA dissociates from NFKB1/RELA.
- The complex of CREB1 group + ATF2 induces expression of CXCL8 and PCNA.
- JUN/FOS induces expression of MMP9.
- TLR2 activates the complex of MYD88 + TIRAP.
- The complex of MYD88 + TIRAP activates the complex of IRAK1 + IRAK4.
- The complex of IRAK1 + IRAK4 activates TIRAP.
- NFKB1/RELA induces expression of TNF and IL6.
- IRAK4 activates TLR4/111771935 [TLR4] and TRAF6.
- TLR4/111771935 [TLR4] activates TICAM2.
- TICAM2 activates TICAM1.
- TICAM1 activates TRAF3.
- TRAF3 activates TBK1.
- TRAF6 activates TAB1.
- TLR3 activates TICAM1.
- MAP3K7 activates CHUK/IKBKB/IKBKG, MAP2K1/MAP2K2, MAP2K3/MAP2K6 and MAP2K4/MAP2K7 by phosphorylation.
- CHUK/IKBKB/IKBKG phosphorylates NFKBIA.
- MAP2K3/MAP2K6 activates MAPK11 group (MAPK11, MAPK12, MAPK14, MAPK13) by phosphorylation.
- MAPK11 group activates MAPK10 group (MAPK10, MAPK9, MAPK8, JUN).
- MAP2K1/MAP2K2 activates MAPK11 group and MAPK10/MAPK9/MAPK8 by phosphorylation.
- MAPK10/MAPK9/MAPK8 activates SRC.
- MAPK10/MAPK9/MAPK8 activates MAPK10 group by phosphorylation.
- IFNA1 group (IFNA1, IFND1, IFND2, LOC100064468, LOC100064551, LOC100052921, IFN-ALPHA2, LOC100629951, LOC100053110, LOC100053210, LOC100064612, LOC100629885) activates IFNAR1.
- IFNAR1 indirectly activates the complex of STAT1 + STAT2 by phosphorylation.
- The complex of STAT1 + STAT2 induces expression of MYD88.
- RIGI activates MAVS.
- MAVS activates TRAF3.
- IFIH1 activates MAVS.
- The complex of TBK1 + IKBKE activates IRF3/IRF7 by phosphorylation.
- IRF3/IRF7 induces expression of IFNA1 group and IFNB1/LOC100052658/LOC100147174.

Genes:
- HSPG2 (100071701): basement membrane-specific heparan sulfate proteoglycan core protein isoform X1 [K06255]
- SLC10A1 (100064290): sodium/bile acid cotransporter [K14341]
- TGFB1 (100033900): transforming growth factor beta-1 precursor [K13375]
- TGFB2 (100050377): transforming growth factor beta-2 isoform X2 [K13376]
- 111771316: transforming growth factor beta-2-like isoform X1 [K13376]
- TGFB3 (100051765): transforming growth factor beta-3 [K13377]
- TGFBR1 (100034117): TGF-beta receptor type-1 isoform X1 [K04674; EC 2.7.11.30]
- TGFBR2 (100033860): TGF-beta receptor type-2 [K04388; EC 2.7.11.30]
- SMAD3 (100033845): mothers against decapentaplegic homolog 3 isoform X1 [K23605]
- CDKN1A (100064022): cyclin-dependent kinase inhibitor 1 [K06625]
- MAPK10 (100052608): mitogen-activated protein kinase 10 isoform X1 [K04440; EC 2.7.11.24]
- MAPK9 (100057961): mitogen-activated protein kinase 9 isoform X1 [K04440; EC 2.7.11.24]
- MAPK8 (100051798): mitogen-activated protein kinase 8 isoform X1 [K04440; EC 2.7.11.24]
- MYC (100068097): myc proto-oncogene protein [K04377]
- EGR2 (100062890): E3 SUMO-protein ligase EGR2 isoform X2 [K12496]
- EGR3 (100057675): early growth response protein 3 isoform X1 [K12497]
- EP300 (100055626): histone acetyltransferase p300 isoform X2 [K04498; EC 2.3.1.48]
- CREBBP (100069613): CREB-binding protein isoform X1 [K04498; EC 2.3.1.48]
- FASLG (100052326): tumor necrosis factor ligand superfamily member 6 [K04389]
- DDB1 (100059606): DNA damage-binding protein 1 [K10610]
- DDB2 (100051180): DNA damage-binding protein 2 isoform X1 [K10140]
- MAP3K1 (100061688): mitogen-activated protein kinase kinase kinase 1 [K04416; EC 2.7.11.25]
- YWHAZ (100056060): 14-3-3 protein zeta/delta [K16197]
- YWHAB (100056084): 14-3-3 protein beta/alpha [K16197]
- YWHAQ (100057123): 14-3-3 protein theta [K16197]
- MAP2K4 (100073094): dual specificity mitogen-activated protein kinase kinase 4 isoform X1 [K04430; EC 2.7.12.2]
- PIK3CD (100051623): phosphatidylinositol 4,5-bisphosphate 3-kinase catalytic subunit delta isoform isoform X1 [K00922; EC 2.7.1.153]
- PIK3CA (100058141): phosphatidylinositol 4,5-bisphosphate 3-kinase catalytic subunit alpha isoform isoform X1 [K00922; EC 2.7.1.153]
- PIK3CB (100051753): phosphatidylinositol 4,5-bisphosphate 3-kinase catalytic subunit beta isoform [K00922; EC 2.7.1.153]
- PIK3R3 (100052122): phosphatidylinositol 3-kinase regulatory subunit gamma isoform X1 [K02649]
- PIK3R1 (100050227): phosphatidylinositol 3-kinase regulatory subunit alpha isoform X3 [K02649]
- PIK3R2 (100146348): phosphatidylinositol 3-kinase regulatory subunit beta [K02649]
- AKT2 (100064671): RAC-beta serine/threonine-protein kinase [K04456; EC 2.7.11.1]
- AKT3 (100054961): RAC-gamma serine/threonine-protein kinase isoform X1 [K04456; EC 2.7.11.1]
- AKT1 (100061130): RAC-alpha serine/threonine-protein kinase isoform X1 [K04456; EC 2.7.11.1]
- CHUK (100070393): inhibitor of nuclear factor kappa-B kinase subunit alpha isoform X1 [K04467; EC 2.7.11.10]
- IKBKB (100050167): inhibitor of nuclear factor kappa-B kinase subunit beta isoform X1 [K07209; EC 2.7.11.10]
- IKBKG (100058432): NF-kappa-B essential modulator [K07210]
- NFKBIA (100058000): NF-kappa-B inhibitor alpha [K04734]
- NFKB1 (100067894): nuclear factor NF-kappa-B p105 subunit isoform X4 [K02580]
- RELA (100057483): transcription factor p65 [K04735]
- MMP9 (100056599): matrix metalloproteinase-9 precursor [K01403; EC 3.4.24.35]
- BCL2 (100050934): apoptosis regulator Bcl-2 isoform X1 [K02161]
- BAD (100055447): bcl2-associated agonist of cell death [K02158]
- FAS (100071639): tumor necrosis factor receptor superfamily member 6 isoform X1 [K04390]
- FADD (100061802): FAS-associated death domain protein [K02373]
- CASP8 (100066502): caspase-8 [K04398; EC 3.4.22.61]
- CASP10 (100068201): caspase-10 [K04400; EC 3.4.22.63]
- BID (100054988): BH3-interacting domain death agonist [K04726]
- BAX (100054674): apoptosis regulator BAX isoform X1 [K02159]
- APAF1 (100052552): apoptotic protease-activating factor 1 [K02084]
- CYCS (100053958): cytochrome c [K08738]
- CYCT (111768755): cytochrome c [K08738]
- CASP9 (100054331): caspase-9 [K04399; EC 3.4.22.62]
- CASP3 (100034083): caspase-3 [K02187; EC 3.4.22.56]
- CASP12 (100069290): caspase 12 [K04741; EC 3.4.22.-]
- BIRC5 (100050808): baculoviral IAP repeat-containing protein 5 [K08731]
- TP53 (100062044): cellular tumor antigen p53 [K04451]
- CCNA1 (100147188): cyclin-A1 [K06627]
- CCNA2 (100072219): cyclin-A2 [K06627]
- CDK2 (100051790): cyclin-dependent kinase 2 isoform X2 [K02206; EC 2.7.11.22]
- CCNE2 (100055302): G1/S-specific cyclin-E2 isoform X1 [K06626]
- CCNE1 (100053882): G1/S-specific cyclin-E1 [K06626]
- RB1 (100057080): retinoblastoma-associated protein isoform X1 [K06618]
- E2F1 (100069192): transcription factor E2F1 [K17454]
- E2F2 (100057866): transcription factor E2F2 isoform X2 [K09389]
- E2F3 (100052248): transcription factor E2F3 isoform X1 [K06620]
- ATP6AP1 (100630677): V-type proton ATPase subunit S1 [K03662]
- PRKCA (100063318): protein kinase C alpha type isoform X1 [K02677; EC 2.7.11.13]
- PRKCB (100069215): protein kinase C beta type isoform X1 [K19662; EC 2.7.11.13]
- PRKCG (100062549): protein kinase C gamma type [K19663; EC 2.7.11.13]
- NFATC1 (100065378): nuclear factor of activated T-cells, cytoplasmic 1 isoform X1 [K04446]
- NFATC2 (100052657): nuclear factor of activated T-cells, cytoplasmic 2 isoform X4 [K17332]
- NFATC3 (100053856): nuclear factor of activated T-cells, cytoplasmic 3 isoform X1 [K17333]
- NFATC4 (100054213): nuclear factor of activated T-cells, cytoplasmic 4 isoform X1 [K17334]
- TNF (100033834): tumor necrosis factor [K03156]
- JAK1 (100054008): tyrosine-protein kinase JAK1 isoform X1 [K11217; EC 2.7.10.2]
- JAK2 (100051487): tyrosine-protein kinase JAK2 isoform X1 [K04447; EC 2.7.10.2]
- JAK3 (100147451): tyrosine-protein kinase JAK3 isoform X1 [K11218; EC 2.7.10.2]
- TYK2 (100146182): non-receptor tyrosine-protein kinase TYK2 [K11219; EC 2.7.10.2]
- STAT3 (100034011): signal transducer and activator of transcription 3 [K04692]
- STAT1 (100069633): signal transducer and activator of transcription 1-alpha/beta [K11220]
- STAT2 (100052513): signal transducer and activator of transcription 2 [K11221]
- STAT4 (100054693): signal transducer and activator of transcription 4 [K11222]
- STAT5A (100052904): signal transducer and activator of transcription 5A isoform X1 [K11223]
- STAT5B (100052954): signal transducer and activator of transcription 5B isoform X3 [K11224]
- STAT6 (100050053): signal transducer and activator of transcription 6 [K11225]
- VDAC3 (100050036): voltage-dependent anion-selective channel protein 3 [K15041]
- PTK2B (100054547): protein-tyrosine kinase 2-beta isoform X1 [K05871; EC 2.7.10.2]
- SRC (100069870): proto-oncogene tyrosine-protein kinase Src isoform X1 [K05704; EC 2.7.10.2]
- GRB2 (100051866): growth factor receptor-bound protein 2 [K04364]
- SOS1 (100053889): son of sevenless homolog 1 isoform X1 [K03099]
- SOS2 (100066282): son of sevenless homolog 2 isoform X1 [K03099]
- HRAS (100055481): GTPase HRas isoform X1 [K02833]
- KRAS (100064473): GTPase KRas isoform X1 [K07827]
- 100051785: LOW QUALITY PROTEIN: GTPase KRas-like [K07827]
- NRAS (100059469): GTPase NRas [K07828]
- JUN (100067469): transcription factor AP-1 [K04448]
- SMAD4 (100033846): mothers against decapentaplegic homolog 4 [K04501]
- ATF2 (100053304): cyclic AMP-dependent transcription factor ATF-2 isoform X1 [K04450]
- CREB1 (100066388): cyclic AMP-responsive element-binding protein 1 [K05870]
- CREB3L4 (100062307): cyclic AMP-responsive element-binding protein 3-like protein 4 isoform X1 [K09048]
- CREB3L2 (100064828): cyclic AMP-responsive element-binding protein 3-like protein 2 [K09048]
- CREB3L1 (100057002): cyclic AMP-responsive element-binding protein 3-like protein 1 isoform X1 [K09048]
- CREB3 (100067794): LOW QUALITY PROTEIN: cyclic AMP-responsive element-binding protein 3 [K09048]
- CREB3L3 (100063153): cyclic AMP-responsive element-binding protein 3-like protein 3 [K09048]
- ATF4 (100070334): cyclic AMP-dependent transcription factor ATF-4 [K04374]
- CREB5 (100054803): cyclic AMP-responsive element-binding protein 5 isoform X1 [K09047]
- ATF6B (100059348): cyclic AMP-dependent transcription factor ATF-6 beta isoform X1 [K09049]
- CXCL8 (100037400): interleukin-8 precursor [K10030]
- PCNA (100052065): proliferating cell nuclear antigen [K04802]
- ARAF (100061212): serine/threonine-protein kinase A-Raf isoform X2 [K08845; EC 2.7.11.1]
- BRAF (100065760): serine/threonine-protein kinase B-raf isoform X2 [K04365; EC 2.7.11.1]
- RAF1 (100051110): RAF proto-oncogene serine/threonine-protein kinase isoform X1 [K04366; EC 2.7.11.1]
- MAP2K1 (100065996): dual specificity mitogen-activated protein kinase kinase 1 isoform X2 [K04368; EC 2.7.12.2]
- MAP2K2 (100063190): dual specificity mitogen-activated protein kinase kinase 2 [K04369; EC 2.7.12.2]
- MAPK1 (100057701): mitogen-activated protein kinase 1 isoform X2 [K04371; EC 2.7.11.24]
- MAPK3 (100066173): mitogen-activated protein kinase 3 [K04371; EC 2.7.11.24]
- FOS (100051632): proto-oncogene c-Fos [K04379]
- ELK1 (100051388): ETS domain-containing protein Elk-1 [K04375]
- TLR2 (100009701): toll-like receptor 2 precursor [K10159]
- MYD88 (100053940): myeloid differentiation primary response protein MyD88 [K04729]
- TIRAP (100064503): toll/interleukin-1 receptor domain-containing adapter protein [K05403]
- TLR4 (100066890): toll-like receptor 4 precursor [K10160]
- 111771935: toll-like receptor 4 [K10160]
- IRAK4 (100054848): interleukin-1 receptor-associated kinase 4 isoform X1 [K04733; EC 2.7.11.1]
- IRAK1 (100059262): interleukin-1 receptor-associated kinase 1 isoform X1 [K04730; EC 2.7.11.1]
- TRAF6 (100052296): TNF receptor-associated factor 6 [K03175; EC 2.3.2.27]
- TAB1 (100070300): TGF-beta-activated kinase 1 and MAP3K7-binding protein 1 isoform X1 [K04403]
- TAB2 (100060433): TGF-beta-activated kinase 1 and MAP3K7-binding protein 2 isoform X1 [K04404]
- MAP3K7 (100065841): mitogen-activated protein kinase kinase kinase 7 isoform X2 [K04427; EC 2.7.11.25]
- IL6 (100034196): interleukin-6 precursor [K05405]
- MAP2K3 (100053481): dual specificity mitogen-activated protein kinase kinase 3 [K04432; EC 2.7.12.2]
- MAP2K6 (100053056): dual specificity mitogen-activated protein kinase kinase 6 isoform X1 [K04433; EC 2.7.12.2]
- MAPK11 (100056278): mitogen-activated protein kinase 11 isoform X1 [K04441; EC 2.7.11.24]
- MAPK12 (100056239): mitogen-activated protein kinase 12 [K04441; EC 2.7.11.24]
- MAPK14 (100063532): mitogen-activated protein kinase 14 isoform X1 [K04441; EC 2.7.11.24]
- MAPK13 (106782258): mitogen-activated protein kinase 13 [K04441; EC 2.7.11.24]
- MAP2K7 (100147230): dual specificity mitogen-activated protein kinase kinase 7 isoform X1 [K04431; EC 2.7.12.2]
- TICAM2 (100529854): TIR domain-containing adapter molecule 2 [K05409]
- TLR3 (100009703): toll-like receptor 3 precursor [K05401]
- TICAM1 (100062414): TIR domain-containing adapter molecule 1 [K05842]
- RIGI (100067920): probable ATP-dependent RNA helicase DDX58 isoform X1 [K12646; EC 5.6.2.6]
- IFIH1 (100061257): interferon-induced helicase C domain-containing protein 1 [K12647; EC 5.6.2.6]
- MAVS (100066212): mitochondrial antiviral-signaling protein isoform X2 [K12648]
- TRAF3 (100055110): TNF receptor-associated factor 3 [K03174]
- IKBKE (100055384): inhibitor of nuclear factor kappa-B kinase subunit epsilon isoform X4 [K07211; EC 2.7.11.10]
- TBK1 (100051650): serine/threonine-protein kinase TBK1 [K05410; EC 2.7.11.10]
- DDX3X (100058480): ATP-dependent RNA helicase DDX3X isoform X1 [K11594; EC 5.6.2.7]
- IRF3 (100055868): interferon regulatory factor 3 isoform X2 [K05411]
- IRF7 (100055087): interferon regulatory factor 7 isoform X6 [K09447]
- LOC100064468 (100064468): interferon alpha-2-like [K05414]
- LOC100064551 (100064551): interferon alpha-2-like [K05414]
- LOC100052921 (100052921): interferon alpha-4 precursor [K05414]
- IFN-ALPHA2 (100052818): interferon alpha-2 precursor [K05414]
- LOC100629951 (100629951): interferon alpha-1 [K05414]
- LOC100053110 (100053110): interferon alpha-4 [K05414]
- IFNA1 (100053022): interferon alpha-1 precursor [K05414]
- LOC100053210 (100053210): interferon alpha-2-like [K05414]
- LOC100064612 (100064612): interferon alpha-2-like [K05414]
- IFND1 (100064731): interferon delta 1 precursor [K05414]
- IFND2 (100064975): interferon-delta 2 precursor [K05414]
- LOC100629885 (100629885): interferon alpha-2-like [K05414]
- IFNB1 (100052545): interferon beta precursor [K05415]
- LOC100052658 (100052658): interferon beta-like [K05415]
- LOC100147174 (100147174): interferon beta [K05415]
- IFNAR1 (100063402): interferon alpha/beta receptor 1 [K05130]

Compounds on the reference map, across all species:
Calcium cation

Related pathways:
- MAPK signaling pathway; NF-kappa B signaling pathway; Cell cycle; p53 signaling pathway; PI3K-Akt signaling pathway; Apoptosis; Toll-like receptor signaling pathway; RIG-I-like receptor signaling pathway; JAK-STAT signaling pathway

References:
- Caballero A et al. Hepatitis B virus: The challenge of an ancient virus with multiple faces and a remarkable replication strategy. Antiviral Res 158:34-44 (2018) doi:10.1016/j.antiviral.2018.07.019
- Walsh R and Locarnini S. Hepatitis B precore protein: pathogenic potential and therapeutic promise. Yonsei Med J 53:875-85 (2012) doi:10.3349/ymj.2012.53.5.875
- Liang TJ et al. Present and future therapies of hepatitis B: From discovery to cure. Hepatology 62:1893-908 (2015) doi:10.1002/hep.28025
- Morikawa K et al. Viral life cycle of hepatitis B virus: Host factors and druggable targets. Hepatol Res 46:871-7 (2016) doi:10.1111/hepr.12650
- Feitelson MA et al. Putative roles of hepatitis B x antigen in the pathogenesis of chronic liver disease. Cancer Lett 286:69-79 (2009) doi:10.1016/j.canlet.2008.12.010
- Murata M et al. Hepatitis B virus X protein shifts human hepatic transforming growth factor (TGF)-beta signaling from tumor suppression to oncogenesis in early chronic hepatitis B. Hepatology 49:1203-17 (2009) doi:10.1002/hep.22765
- Yoo YG and Lee MO. Hepatitis B virus X protein induces expression of Fas ligand gene through enhancing transcriptional activity of early growth response factor. J Biol Chem 279:36242-9 (2004) doi:10.1074/jbc.M401290200
- Zhang X et al. Effects of hepatitis B virus X protein on the development of liver cancer. J Lab Clin Med 147:58-66 (2006) doi:10.1016/j.lab.2005.10.003
- Benhenda S et al. Hepatitis B virus X protein molecular functions and its role in virus life cycle and pathogenesis. Adv Cancer Res 103:75-109 (2009) doi:10.1016/S0065-230X(09)03004-8
- Benhenda S et al. Liver cell transformation in chronic HBV infection. Viruses 1:630-46 (2009) doi:10.3390/v1030630
- Diao J et al. X protein of hepatitis B virus inhibits Fas-mediated apoptosis and is associated with up-regulation of the SAPK/JNK pathway. J Biol Chem 276:8328-40 (2001) doi:10.1074/jbc.M006026200
- Park NH et al. Chronic hepatitis B in hepatocarcinogenesis. Postgrad Med J 82:507-15 (2006) doi:10.1136/pgmj.2006.047431
- Lin S and Zhang YJ. Interference of Apoptosis by Hepatitis B Virus. Viruses 9:E230 (2017) doi:10.3390/v9080230
- Zhang X et al. Hepatitis B virus X protein upregulates survivin expression in hepatoma tissues. J Med Virol 77:374-81 (2005) doi:10.1002/jmv.20466
- Kim HJ et al. Hepatitis B virus X protein induces apoptosis by enhancing translocation of Bax to mitochondria. IUBMB Life 60:473-80 (2008) doi:10.1002/iub.68
- Ng SA and Lee C. Hepatitis B virus X gene and hepatocarcinogenesis. J Gastroenterol 46:974-90 (2011) doi:10.1007/s00535-011-0415-9
- Cong YS et al. The hepatitis B virus X-associated protein, XAP3, is a protein kinase C-binding protein. J Biol Chem 272:16482-9 (1997) PMID:9195957
- Panteva M et al. Hepatitis viruses and the MAPK pathway: is this a survival strategy? Virus Res 92:131-40 (2003) doi:10.1016/S0168-1702(02)00356-8
- Lee YH and Yun Y. HBx protein of hepatitis B virus activates Jak1-STAT signaling. J Biol Chem 273:25510-5 (1998) PMID:9738022
- Tan A et al. Viral hepatocarcinogenesis: from infection to cancer. Liver Int 28:175-88 (2008) doi:10.1111/j.1478-3231.2007.01652.x
- Chami M et al. Cytobiological consequences of calcium-signaling alterations induced by human viral proteins. Biochim Biophys Acta 1763:1344-62 (2006) doi:10.1016/j.bbamcr.2006.09.025
- Ganem D. Virology. The X files--one step closer to closure. Science 294:2299-300 (2001) doi:10.1126/science.1067850
- Chung TW et al. Hepatitis B viral HBx induces matrix metalloproteinase-9 gene expression through activation of ERK and PI-3K/AKT pathways: involvement of invasive potential. FASEB J 18:1123-5 (2004) doi:10.1096/fj.03-1429fje
- Gurtsevitch VE. Human oncogenic viruses: hepatitis B and hepatitis C viruses and their role in hepatocarcinogenesis. Biochemistry (Mosc) 73:504-13 (2008) doi:10.1134/S0006297908050039
- Schadler S and Hildt E. HBV life cycle: entry and morphogenesis. Viruses 1:185-209 (2009) doi:10.3390/v1020185
- Ortega-Prieto AM and Dorner M. Immune Evasion Strategies during Chronic Hepatitis B and C Virus Infection. Vaccines (Basel) 5:E24 (2017) doi:10.3390/vaccines5030024
- Nosratabadi R et al. Innate immunity related pathogen recognition receptors and chronic hepatitis B infection. Mol Immunol 90:64-73 (2017) doi:10.1016/j.molimm.2017.07.002
- Bagheri V et al. Can Toll-Like Receptor (TLR) 2 be considered as a new target for immunotherapy against hepatitis B infection? Hum Immunol 75:549-54 (2014) doi:10.1016/j.humimm.2014.02.018
- Zhang E and Lu M. Toll-like receptor (TLR)-mediated innate immune responses in the control of hepatitis B virus (HBV) infection. Med Microbiol Immunol 204:11-20 (2015) doi:10.1007/s00430-014-0370-1
- Yu S et al. Hepatitis B virus polymerase inhibits RIG-I- and Toll-like receptor 3-mediated beta interferon induction in human hepatocytes through interference with interferon regulatory factor 3 activation and dampening of the interaction between TBK1/IKKepsilon and DDX3. J Gen Virol 91:2080-90 (2010) doi:10.1099/vir.0.020552-0
- Revill P and Yuan Z. New insights into how HBV manipulates the innate immune response to establish acute and persistent infection. Antivir Ther 18:1-15 (2013) doi:10.3851/IMP2542
- Hopcraft SE and Damania B. Tumour viruses and innate immunity. Philos Trans R Soc Lond B Biol Sci 372:20160267 (2017) doi:10.1098/rstb.2016.0267
- Dandri M and Locarnini S. New insight in the pathobiology of hepatitis B virus infection. Gut 61 Suppl 1:i6-17 (2012) doi:10.1136/gutjnl-2012-302056
